Protoheme biosynthesis in Vibrio rumoiensis 1S-45

Class: Porphyrin-containing compound metabolism. Proteins placed by automatic annotation (unreviewed entries).

Sub-pathway: protoheme from protoporphyrin-IX
Step 1 of 1: protoporphyrin ferrochelatase (EC 4.98.1.1); coproporphyrin ferrochelatase (EC 4.99.1.9). Genes: hemH (A1QC_02325, A0A1E5E1A9)
  heme b + 2 H(+) = protoporphyrin IX + Fe(2+) [RHEA:22584]
  Fe-coproporphyrin III + 2 H(+) = coproporphyrin III + Fe(2+) [RHEA:49572]

Not placed at a step:
Other members. Genes: A1QC_10235 (A0A1E5E1T5)
